UMP biosynthesis via salvage pathway in Choanephora cucurbitarum

Class: Pyrimidine metabolism. Proteins placed by automatic annotation (unreviewed entries).

Sub-pathway: UMP from uridine
Step 1 of 1: uridine/cytidine kinase (EC 2.7.1.48). Genes: UCKL1 (A0J61_08387, A0A1C7N365)
  cytidine + ATP = CMP + ADP + H(+) [RHEA:24674]
  uridine + ATP = UMP + ADP + H(+) [RHEA:16825]

Not placed at a step:
Other members. Genes: uck2b (A0J61_11021, A0A1C7MVT2)
